MapMan bin: Protein homeostasis > autophagy > nucleation complexes > complex-I component ATG14
Species: Eragrostis curvula
Database: MapMan bin assignment (PLAZA 5.0)
Identifier: 19.3.2.5
Parent bin: Protein homeostasis > autophagy > nucleation complexes

Genes assigned to this bin (2):
- EJB05_11111
- EJB05_52065
